Organism: Setaria italica. Proteins placed by automatic annotation (unreviewed entries).

Member: peptidylprolyl isomerase (EC 5.2.1.8). Genes: LOC101781744 (K4A7G0)
  [protein]-peptidylproline (omega=180) = [protein]-peptidylproline (omega=0) [RHEA:16237]
Member: non-specific serine/threonine protein kinase (EC 2.7.11.1). Genes: LOC101754189 (K3XVD7)
  L-threonyl-[protein] + ATP = O-phospho-L-threonyl-[protein] + ADP + H(+) [RHEA:46608]
  L-seryl-[protein] + ATP = O-phospho-L-seryl-[protein] + ADP + H(+) [RHEA:17989]
Other members. Genes: LOC101780151 (K3XDP1), SETIT_000162mg (K3XE45), LOC101767481 (K3XEM9), LOC101779505 (K3XEN8), LOC101775303 (K3XF51), LOC101759218 (K3XG81), LOC101784995 (K3XH83), LOC101780006 (K3XHN8), LOC101786872 (K3XIE3), LOC101767081 (K3XJL8), SETIT_002144mg (K3XJS1), LOC101756770 (K3XK92), LOC101782701 (K3XL90), LOC101755974 (K3XLA9), LOC101772976 (K3XLN0), LOC101782296 (K3XMD7), LOC101769251 (K3XPC4), SETIT_003987mg (K3XQ07), LOC101759219 (K3XQG5), SETIT_004260mg (K3XQS3), SETIT_004756mg (K3XS59), SETIT_004927mg (K3XSM7), SETIT_005030mg (K3XSX7), SETIT_005200mg (K3XTE3), LOC101771084 (K3XV06), LOC101753927 (K3XV84), LOC101784022 (K3XVC6), LOC101764596 (K3XVE1), SETIT_005916mg (K3XVF9), SETIT_005963mg (K3XVK5), LOC101780668 (K3XVU0), LOC101779734 (K3XVU9), SETIT_006159mg (K3XW51), SETIT_006345mg (K3XWN7), LOC101765542 (K3XWV8), LOC101784021 (K3XX31), LOC101778932 (K3XZL6), SETIT_007384mg (K3XZM3), SETIT_008014mg (K3Y1E9), LOC101778521 (K3Y368), LOC101754082 (K3Y3C2), SETIT_008746mg (K3Y3G1), LOC101771818 (K3Y4U3), LOC101775607 (K3Y574), SETIT_009444mg (K3Y5F6), SETIT_009594mg (K3Y5V5), LOC101786911 (K3Y5W5), LOC101759669 (K3Y621), LOC101775751 (K3Y692), LOC101761692 (K3Y6L7), LOC101753179 (K3Y717), LOC101779413 (K3Y7D3), LOC101786910 (K3Y7K0), LOC101784922 (K3Y7N8), LOC101755077 (K3Y7V6), SETIT_010872mg (K3Y9I1), SETIT_011651mg (K3YBQ7), SETIT_011652mg (K3YBQ8), SETIT_011678mg (K3YBT4), SETIT_012240mg (K3YDD5), LOC101774532 (K3YDV0), LOC101772501 (K3YDY9), LOC101784926 (K3YEX1), LOC101769516 (K3YG90), LOC101767769 (K3YGG7), LOC101752895 (K3YGL8), LOC101778843 (K3YGS2), LOC101766684 (K3YIC8), LOC101783270 (K3YIF5), LOC101760049 (K3YJ24), LOC101757093 (K3YN97), SETIT_016212mg (K3YPM0), LOC101780036 (K3YPN4), LOC101767639 (K3YPW3), LOC101766002 (K3YPX2), SETIT_016441mg (K3YQ99), LOC101763692 (K3YQB0), LOC101771658 (K3YQB7), SETIT_016484mg (K3YQE1), SETIT_016587mg (K3YQP3), LOC101770329 (K3YQS3), LOC101765060 (K3YQT0), LOC101770575 (K3YQX0), SETIT_017060mg (K3YS16), LOC101784755 (K3YSB3), LOC101778838 (K3YSC8), LOC101762740 (K3YSH9), LOC101760042 (K3YSM9), LOC101770991 (K3YSX7), SETIT_017587mg (K3YTJ2), LOC101753703 (K3YTT6), LOC101755989 (K3YU49), LOC101754109 (K3YUD1), LOC101779906 (K3YV69), LOC101755058 (K3YVZ9), LOC101754633 (K3YW19), LOC101756927 (K3YW72), LOC106804402 (K3YXQ9), LOC101756286 (K3YXT7), LOC101759787 (K3YYF1), SETIT_019350mg (K3YYJ6), SETIT_019370mg (K3YYL6), LOC101764784 (K3Z0B7), SETIT_020151mg (K3Z0T4), LOC101778904 (K3Z321), SETIT_020954mg (K3Z336), LOC101783881 (K3Z340), LOC101755533 (K3Z3M8), LOC101754052 (K3Z3X4), LOC101777010 (K3Z451), LOC101777005 (K3Z4C2), LOC101769457 (K3Z4I6), LOC101768093 (K3Z518), LOC101757151 (K3Z537), LOC101752682 (K3Z5D2), LOC101761579 (K3Z5U3), LOC101754698 (K3Z650), LOC101772242 (K3Z6K1), LOC101783486 (K3Z7V8), LOC101762127 (K3Z8P7), LOC101782523 (K3Z8Z7), SETIT_023215mg (K3Z9J4), LOC101757934 (K3Z9V0), SETIT_024217mg (K3ZCE2), SETIT_024271mg (K3ZCJ6), SETIT_024543mg (K3ZDA9), SETIT_024545mg (K3ZDB1), SETIT_024634mg (K3ZDJ6), SETIT_025148mg (K3ZF00), LOC101761575 (K3ZGW0), LOC101778880 (K3ZH11), LOC101785732 (K3ZHS8), LOC101785341 (K3ZIR2), SETIT_026883mg (K3ZJX8), LOC101761705 (K3ZJZ5), SETIT_027279mg (K3ZL23), SETIT_027991mg (K3ZN18), SETIT_028637mg (K3ZPV7), LOC101784654 (K3ZQ99), LOC101767654 (K3ZQL7), LOC101768608 (K3ZQX6), LOC101772081 (K3ZR60), LOC101769422 (K3ZR96), LOC101757109 (K3ZRT9), LOC101778711 (K3ZRY9), LOC101758727 (K3ZS09), SETIT_029391mg (K3ZS11), LOC101779278 (K3ZS18), LOC101767255 (K3ZS45), SETIT_029465mg (K3ZS85), LOC101766852 (K3ZTE8), LOC101770900 (K3ZUB8), LOC101753741 (K3ZUI8), SETIT_030439mg (K3ZV08), LOC101766583 (K3ZVB1), SETIT_030815mg (K3ZW33), LOC101783437 (K3ZXE4), SETIT_032396mg (K4A0K7), SETIT_032533mg (K4A0Z2), SETIT_032579mg (K4A137), LOC101779341 (K4A591), LOC101777433 (K4A594), LOC101765941 (K4A5S6), LOC101767187 (K4A5U0), SETIT_034286mg (K4A5Y2), SETIT_034460mg (K4A6F6), LOC101752569 (K4A6I4), LOC101779319 (K4A6N5), LOC101766223 (K4A6S4), LOC101757946 (K4A6W6), LOC101754459 (K4A728), LOC101767323 (K4A786), LOC101770423 (K4A7A2), LOC101762703 (K4A7M7), SETIT_035038mg (K4A832), LOC101771854 (K4A8E4), LOC101776326 (K4A8G7), LOC101767836 (K4A979), LOC101779597 (K4A9P1), LOC101783635 (K4AA08), LOC101783103 (K4AA14), LOC101760835 (K4AAD0), LOC101753381 (K4AAG4), LOC101767308 (K4AC54), LOC101762034 (K4AC61), LOC101778124 (K4AD38), LOC101779718 (K4ADJ6), LOC101761597 (K4AEL8), LOC101756099 (K4AJF1), SETIT_039111mg (K4AJP0), SETIT_039355mg (K4AKD2), LOC101763393 (K4AKF7), SETIT_039907mg (K4ALX2), SETIT_0216212mg (A0A0Q3TQK2), SETIT_012592mg (A0A0Q3V174), SETIT_0216211mg (A0A0Q3VCG6), SETIT_020160mg (A0A341LV81)

Pathway: protein ubiquitination (protein modification) in Setaria italica.
